Organism: Davidia involucrata
Source: MapMan bin assignment (PLAZA 5.0)

Genes assigned to this bin (19):
Dinv15815, Dinv08725, Dinv29427, Dinv13595, Dinv20687, Dinv09167, Dinv36003, Dinv42240, Dinv39746, Dinv36940, Dinv31003, Dinv44945, Dinv39216, Dinv31100, Dinv39348, Dinv24896, Dinv40700, Dinv12519, Dinv16794

MapMan bin: Solute transport > carrier-mediated transport > APC superfamily > NCS-2 family > solute transporter (NAT)
Identifier: 24.2.3.3.2
Parent bin: Solute transport > carrier-mediated transport > APC superfamily > NCS-2 family
